# Cationic antimicrobial peptide (CAMP) resistance - Selenomonas sp. oral taxon 920
KEGG pathway selt01503
Organism: Selenomonas sp. oral taxon 920 (Prokaryotes > Bacteria > other Bacillota > Selenomonas)
The steps and any description are KEGG's general ones. This genome's genes are matched to them by orthology.
Class: Human Diseases > Drug resistance: antimicrobial

## Interactions and regulation (reference wiring, genes placed by orthology)
* BCS37_04625 [acrA] binds BCS37_04630 [acrB].
* The complex of BCS37_04625 [acrA] + BCS37_04630 [acrB] binds BCS37_01820 [tolC]/BCS37_03530 [tolC].
* BCS37_09265 [lpxA] activates KDO2-lipid A.

## Genes
* BCS37_03160: cell wall hydrolase [K01448; EC 3.5.1.28]
* BCS37_04495: Fis family transcriptional regulator [K01448; EC 3.5.1.28]
* BCS37_06265: N-acetylmuramoyl-L-alanine amidase [K01448; EC 3.5.1.28]
* BCS37_06545: N-acetylmuramoyl-L-alanine amidase [K01448; EC 3.5.1.28]
* BCS37_08390: N-acetylmuramoyl-L-alanine amidase [K01448; EC 3.5.1.28]
* BCS37_06020: peptidase S1 [K04771; EC 3.4.21.107]
* BCS37_04625: efflux transporter periplasmic adaptor subunit [K03585]
* BCS37_04630: RND transporter [K18138]
* BCS37_01820: transporter [K12340]
* BCS37_03530: transporter [K12340]
* BCS37_09265: acyl-[acyl-carrier-protein]--UDP-N-acetylglucosamine O-acyltransferase [K00677; EC 2.3.1.129]
